Aminoacyl-tRNA synthetases in Halopenitus persicus CBA1233

Genome GCF_002355635.1 (Euryarchaeota); 21 of 26 orthologous groups present.

- AlaS, Alanyl-tRNA synthetase (COG0013; EC 6.1.1.7): CPZ00_RS03930 (WP_096389727.1, 437 aa), CPZ00_RS09865 (WP_096390729.1, 934 aa)
- AsnS, Aspartyl/asparaginyl-tRNA synthetase (COG0017; EC 6.1.1.22): CPZ00_RS09700 (WP_096390702.1, 437 aa)
- ArgS, Arginyl-tRNA synthetase (COG0018; EC 6.1.1.19): CPZ00_RS06230 (WP_096390111.1, 612 aa)
- CysS, Cysteinyl-tRNA synthetase (COG0215; EC 6.1.1.16): CPZ00_RS14370 (WP_096391510.1, 509 aa)
- GatA, Asp-tRNAAsn/Glu-tRNAGln amidotransferase A subunit or related amidase (COG0154; EC 6.3.5.7): CPZ00_RS02030 (WP_096389194.1, 501 aa), CPZ00_RS07705 (WP_096390367.1, 486 aa), CPZ00_RS09515 (WP_096390668.1, 503 aa), CPZ00_RS11200 (WP_096390954.1, 494 aa), CPZ00_RS11410 (WP_096391703.1, 480 aa), CPZ00_RS12355 (WP_096391151.1, 424 aa), CPZ00_RS12445 (WP_096391721.1, 495 aa), CPZ00_RS13855 (WP_096391414.1, 504 aa)
- GatB, Asp-tRNAAsn/Glu-tRNAGln amidotransferase B subunit (COG0064): CPZ00_RS10575 (WP_096390844.1, 495 aa)
- GatC, Asp-tRNAAsn/Glu-tRNAGln amidotransferase C subunit (COG0721): CPZ00_RS12360 (WP_096391152.1, 120 aa)
- GRS1, Glycyl-tRNA synthetase (COG0423; EC 6.1.1.14): CPZ00_RS06665 (WP_096390186.1, 598 aa)
- HisS, Histidyl-tRNA synthetase (COG0124; EC 6.1.1.21): CPZ00_RS07200 (WP_096390282.1, 438 aa)
- IleS, Isoleucyl-tRNA synthetase (COG0060; EC 6.1.1.5): CPZ00_RS01960 (WP_096389168.1, 1056 aa)
- LeuS, Leucyl-tRNA synthetase (COG0495; EC 6.1.1.4): CPZ00_RS08315 (WP_096390467.1, 932 aa)
- LysS, Lysyl-tRNA synthetase (class I) (COG1384; EC 6.1.1.6): CPZ00_RS02960 (WP_096389525.1, 559 aa)
- MetG, Methionyl-tRNA synthetase (COG0143; EC 6.1.1.10): CPZ00_RS10035 (WP_096390755.1, 738 aa)
- PheS, Phenylalanyl-tRNA synthetase alpha subunit (COG0016; EC 6.1.1.20): CPZ00_RS07030 (WP_096390252.1, 511 aa)
- PheT, Phenylalanyl-tRNA synthetase beta subunit (COG0072; EC 6.1.1.20): CPZ00_RS07025 (WP_096390251.1, 595 aa)
- ProS, Prolyl-tRNA synthetase (COG0442; EC 6.1.1.15): CPZ00_RS10930 (WP_096390907.1, 491 aa)
- SerS, Seryl-tRNA synthetase (COG0172; EC 6.1.1.11): CPZ00_RS04975 (WP_096389904.1, 457 aa)
- TrpS, Tryptophanyl-tRNA synthetase (COG0180; EC 6.1.1.2): CPZ00_RS06020 (WP_096390076.1, 555 aa)
- TyrS, Tyrosyl-tRNA synthetase (COG0162; EC 6.1.1.1): CPZ00_RS07905 (WP_096390398.1, 329 aa)
- ThrS, Threonyl-tRNA synthetase (COG0441; EC 6.1.1.3): CPZ00_RS12530 (WP_096391182.1, 650 aa)
- ValS, Valyl-tRNA synthetase (COG0525; EC 6.1.1.9): CPZ00_RS07020 (WP_096390250.1, 881 aa)
Not found in this genome: AspS (COG0173), GlyS (COG0751), GlyQ (COG0752), LysU (COG1190), SepRS (COG2024)
